Organism: Mesorhizobium tamadayense. Proteins placed by automatic annotation (unreviewed entries).

Sub-pathway: (R)-lactate from methylglyoxal
Step 2 of 2: hydroxyacylglutathione hydrolase (EC 3.1.2.6). Genes: gloB (EH240_07020, A0A3P3G312)
  an S-(2-hydroxyacyl)glutathione + H2O = a 2-hydroxy carboxylate + glutathione + H(+) [RHEA:21864]

Not placed at a step:
Other members. Genes: gloA (EH240_22480, A0A3P3FE33)

Pathway: methylglyoxal degradation (secondary metabolite metabolism) in Mesorhizobium tamadayense.
